Organism: Amborella trichopoda
Source: MapMan bin assignment (PLAZA 5.0)

Genes assigned to this bin (1):
- ATR0665G341

MapMan bin: Protein translocation > nucleus > nucleocytoplasmic transport > cargo receptor activities > import karyopherin (IMB2)
Identifier: 23.5.1.2.3
Parent bin: Protein translocation > nucleus > nucleocytoplasmic transport > cargo receptor activities
